Tricarboxylic acid cycle in Fusarium verticillioides 7600

Class: Carbohydrate metabolism. Proteins placed by automatic annotation (unreviewed entries).

Sub-pathway: succinate from succinyl-CoA (ligase route)
Step 1 of 1: succinate--CoA ligase (ADP-forming) (EC 6.2.1.5). Genes: FVEG_07484 (W7MIE3), FVEG_13237 (W7MUK2), FVEG_11561 (W7MZ24)
  succinate + ATP + CoA = succinyl-CoA + ADP + phosphate [RHEA:17661]

Sub-pathway: fumarate from succinate (eukaryal route)
Step 1 of 1: succinate dehydrogenase (EC 1.3.5.1). Genes: FVEG_06879 (W7M5Q6), FVEG_07903 (W7MAB3)
  a quinone + succinate = fumarate + a quinol [RHEA:40523]

Not placed at a step:
Other members. Genes: FVEG_11561 (W7MPP3), FVEG_12071 (W7N0K2)
